# Protein biosynthesis > translation initiation > Pre-Initiation Complex (PIC) module > eIF2 Met-tRNA binding factor activity > eIF2-GDP recycling complex (eIF2B) > component eIF2B-delta

Organism: Lonicera japonica
Source: MapMan bin assignment (PLAZA 5.0)

Genes assigned to this bin (4):
- Lj5A141T92
- Lj7A9G81
- Lj9A432T68
- Lj9C216G0

Identifier: 17.4.1.2.3.4
Parent bin: Protein biosynthesis > translation initiation > Pre-Initiation Complex (PIC) module > eIF2 Met-tRNA binding factor activity > eIF2-GDP recycling complex (eIF2B)
